# Vesicle trafficking > retrograde trafficking > Retromer-mediated protein recycling > BLOC-1 regulatory complex > component BLOS2

Organism: Lotus japonicus
Source: MapMan bin assignment (MapMan store resource 543)

Genes assigned to this bin (1):
- lotjagi3g1v0118000

Identifier: 22.2.4.3.2
Parent bin: Vesicle trafficking > retrograde trafficking > Retromer-mediated protein recycling > BLOC-1 regulatory complex
